(R)-pantothenate biosynthesis in Theobroma umbraticum

Class: Cofactor biosynthesis. Proteins placed by automatic annotation (unreviewed entries).

Sub-pathway: (R)-pantoate from 3-methyl-2-oxobutanoate
Step 1 of 2: 3-methyl-2-oxobutanoate hydroxymethyltransferase (EC 2.1.2.11). Genes: LOC110413285 (A0A6J0ZZG2)
  (6R)-5,10-methylene-5,6,7,8-tetrahydrofolate + 3-methyl-2-oxobutanoate + H2O = 2-dehydropantoate + (6S)-5,6,7,8-tetrahydrofolate [RHEA:11824]

Sub-pathway: (R)-pantothenate from (R)-pantoate and beta-alanine
Step 1 of 1: pantoate--beta-alanine ligase (AMP-forming) (EC 6.3.2.1). Genes: LOC110429405 (A0A6J1BPW3)
  (R)-pantoate + beta-alanine + ATP = (R)-pantothenate + AMP + diphosphate + H(+) [RHEA:10912]
